ammonium transport

Organism: Oryza punctata
Source: OpunctataCyc enzyme list, placed on PMN pathways by enzyme name (computationally predicted pathway/genome database)

Steps:
1. ammonium [out] => ammonium [in] (RXN-9615)
   enzyme: ammonium transporter, encoded by OPUNC01G37480, OPUNC05G17450

Genes (2): OPUNC01G37480, OPUNC05G17450

Identifier: PWY-5986
Pathway class: Nitrogen Compound Metabolism; Transport
Evidence in the reference record: experimental
References: PMID 17026539

Summary (from the reference record of this pathway):
Ammonium transport is necessary to transport ammonium from the soil into the root plasma. They play a role in making available ammonium for several metabolic processes, like the conversion of glycine to serine in the photorespiratory nitrogen cycle, deamination of pheylalanine, and degradation of amino acids. The protonated form of ammonium is the one that is available from the soil. It is common in the cytosol, mitochondria, vacoules and in the phloem and xylem of plants. Physiological studies have shown that there are two types of ammonium transporters, HAT and LAT i.e high and low affinity transporters in plants [PMID 1261225]. The expression of these transporters in shoots and roots indicate that they could be involved in intracellular transport within the plant in addition to transporting ammonium from the soil across the root plasma membrane [PMID 14701935]. These are transmembrane proteins belonging to ammonium transporter/methylamine permease/rhesus (AMT/MEP/Rh) protein family, present in all organisms [PMID 17026539].
